A KEGG organism pathway
Organism: Planktothrix rubescens (Prokaryotes > Bacteria > Cyanobacteriota > Planktothrix)
Derived from the reference map by orthology, which does not show that the pathway is active here.

Reactions:
- 3-Chloro-2-methyldienelactone => 3-Chloro-2-methylmaleylacetate. 3-Chloro-2-methyldienelactone + H2O <=> 3-Chloro-2-methylmaleylacetate (R09220, EC 3.1.1.45). Catalysed by carboxymethylenebutenolidase: PCC7821_04667.
- 2-Chloro-5-methyl-cis-dienelactone => 2-Chloro-5-methylmaleylacetate. 2-Chloro-5-methyl-cis-dienelactone + H2O <=> 2-Chloro-5-methylmaleylacetate (R09222, EC 3.1.1.45). Catalysed by carboxymethylenebutenolidase: PCC7821_04667.

The pathway described above: Toluene degradation - Planktothrix rubescens
KEGG pathway prun00623
Class: Metabolism > Xenobiotics biodegradation and metabolism
